Ectoine biosynthesis in Monosiga brevicollis

Class: Amine and polyamine biosynthesis. Proteins placed by automatic annotation (unreviewed entries).

Sub-pathway: L-ectoine from L-aspartate 4-semialdehyde
Step 2 of 3: diaminobutyrate acetyltransferase (EC 2.3.1.178). Genes: MONBRDRAFT_5832 (A9USL4)
  L-2,4-diaminobutanoate + acetyl-CoA = (2S)-4-acetamido-2-aminobutanoate + CoA + H(+) [RHEA:16901]
